MapMan bin: RNA processing > RNA chaperone activities > RNA chaperone (LA/IRP2)
Species: Zoysia japonica ssp. nagirizaki
Database: MapMan bin assignment (PLAZA 5.0)
Identifier: 16.7.3
Parent bin: RNA processing > RNA chaperone activities

Genes assigned to this bin (2):
- Zjn_sc00017.1.g00940.1.sm.mkhc
- Zjn_sc00056.1.g01450.1.am.mkhc
